# Protein modification > methylation

Organism: Gossypium hirsutum
Source: MapMan bin assignment (PLAZA 5.0)

Protein modification > methylation > glutamate O-carboxy-methyltransferase (2):
- Gohir.A12G118500
- Gohir.D12G122300

Protein modification > methylation > type-I arginine N-methyltransferase (PRMT10) (2):
Gohir.D05G020100, Gohir.A05G019000

Protein modification > methylation > type-II arginine N-methyltransferase (PRMT7) (2):
Gohir.D03G162500 Gohir.A03G008400

Protein modification > methylation > protein-S-isoprenylcysteine O-carboxy-methyltransferase (4):
Gohir.A11G227800, Gohir.A12G132100, Gohir.D11G240300, Gohir.D12G135700

Identifier: 18.10
Parent bin: Protein modification
Child terms with annotated genes: Protein modification > methylation > glutamate O-carboxy-methyltransferase (2); Protein modification > methylation > type-I arginine N-methyltransferase (PRMT10) (2); Protein modification > methylation > type-II arginine N-methyltransferase (PRMT7) (2); Protein modification > methylation > protein-S-isoprenylcysteine O-carboxy-methyltransferase (4)
